RNA processing > RNA modification > pseudouridylation > tRNA pseudouridine synthase (TruA)
Selaginella moellendorffii, MapMan bin assignment (PLAZA 5.0)

Identifier: 16.5.3.1
Parent bin: RNA processing > RNA modification > pseudouridylation

Genes assigned to this bin (8):
- SMO232G0120
- SMO174G0185
- SMO118G0354
- SMO134G0068
- SMO361G0559
- SMO367G0138
- SMO301G0050
- SMO270G0142
